diacylglycerol and triacylglycerol biosynthesis

Organism: Miscanthus sinensis
Source: MsinensisCyc enzyme list, placed on PMN pathways by enzyme name (computationally predicted pathway/genome database)

Identifier: TRIGLSYN-PWY
Synonyms: triglyceride biosynthesis; Kennedy pathway; TAG biosynthesis
Pathway class: Fatty Acid and Lipid Biosynthesis
Linked pathways: a triacyl-sn-glycerol -> triacylglycerol degradation
Evidence in the reference record: experimental
References: PMID 22910056, 16135509, 2542283, 19150427

Summary (from the reference record of this pathway):
Triacylglycerol (TAG) is the major lipid reserve in plants and animals. The assembly of TAG occurs in the endoplasmic reticulum (ER). Four consecutive reactions are catalyzed by ER membrane bound enzymes. The two intermediates, phosphatidate and 1,2-diacylglycerol, are also substrates for the synthesis of membrane lipids glycosylglycerides and phosphoglycerides. Thus, the last step in the pathway, catalyzed by diacylglycerol acyltransferase, is the only dedicated step in triacylglycerol synthesis. The traditional Kennedy pathway does not include the reaction (EC 2.3.1.158, phospholipid:diacylglycerol acyltransferase, PDAT) where phospholipid is utilized as the acyl donor in TAG formation. The role of the PDAT route in TAG biosynthesis was clearly shown in yeast[PMID 10829075]. PDAT activity in plants was demonstrated in a few oil seed plants including caster bean[PMID 10829075]. The caster bean seeds have a high content of ricinoleat in the seed oil. Ricinoleat and other unusual fatty acids are modified from acyl groups linked to phospholipids, and transferred to TAG afterwards. PDAT was proposed playing an important role in the last step. However, the contribution of PDAT to TAG biosynthesis in other plants is not clear. Overexpressing or knockout of the Arabidopsis PDAT had no effect on TAG biosynthesis[PMID 15247387, 15907694]. The constitution of different species of saturated and unsaturated fatty acids at the sn-1, sn-2, and sn-3 positions of the glycerol backbone varies among different plants, and is determined by substrate specificities of the three acyltransferases involved in this pathway. The composition of distinct fatty acids in TAG determines the quality and property of lipids of different plants, and also contributes to cold temperature sensitivity of different plants.

Reaction steps:
1. an acyl-CoA + sn-glycerol 3-phosphate => a 2-lysophosphatidate + coenzyme A (EC 2.3.1.15; RXN-1381)
   enzyme: acyl-CoA:sn-glycerol-3-phosphate 1-O-acyltransferase, encoded by Misin06G209100, Misin08G008200, MisinT075700, Misin02G464400, Misin06G331500, Misin06G091200, Misin05G113800, Misin05G136300, Misin05G200400, Misin05G333500, Misin15G136900, Misin02G078600, Misin02G259500, Misin01G077100, Misin01G227500, Misin04G307700, Misin01G260000, Misin02G219800, Misin02G003300, Misin01G372000, Misin01G018600, Misin10G191100, Misin01G472200, Misin03G283800, Misin14G128100, Misin17G160100, Misin17G164800, Misin17G206200, Misin16G162300
2. an acyl-CoA + a 2-lysophosphatidate => a phosphatidate + coenzyme A (EC 2.3.1.51; RXN-1623)
   enzyme: acyl-CoA:1-acyl-sn-glycerol-3-phosphate 2-O-acyltransferase, encoded by Misin05G293100, Misin02G183000, Misin12G199100, Misin04G250100, Misin01G193500, Misin10G165300, Misin03G246300, Misin17G192900, Misin09G202900, Misin06G281300, Misin16G191900, Misin11G218400
3. H2O + a phosphatidate => phosphate + a 1,2-diacyl-sn-glycerol (EC 3.1.3.4; PHOSPHATIDATE-PHOSPHATASE-RXN)
   enzyme: phosphatidate phosphatase, encoded by Misin16G223600, MisinT241900, MisinT092200, Misin07G327500, Misin08G255100, MisinT213000, Misin07G459600, Misin06G085000, Misin08G229300, Misin06G223000, Misin07G433000, Misin02G381900, Misin02G026800, MisinT459600, Misin19G185800, Misin19G181800, Misin01G041700, Misin02G390200, Misin10G078900, Misin17G229400, Misin13G095200, Misin17G162900, Misin03G137700, Misin09G175100, Misin06G229000, Misin18G191800, Misin16G166300
   follows step 4
4. CTP + a 1,2-diacyl-sn-glycerol => CDP + a phosphatidate + H+ (EC 2.7.1.174; RXN-12959)
   no enzyme is linked to this step in the database
5. 2 1,2-diacyl-sn-glycerol <=> a triacyl-sn-glycerol + a 2-acylglycerol (EC 2.3.1; RXN-12383)
   no enzyme is linked to this step in the database
   follows step 3
6. a phosphatidylcholine + a 1,2-diacyl-sn-glycerol => a triacyl-sn-glycerol + a 2-lysophosphatidylcholine (EC 2.3.1.158; RXN-1641)
   enzyme: Phospholipid:diacylglycerol acyltransferase, encoded by Misin04G202100, Misin03G183500, MisinT139400, Misin07G539900
   follows step 3
7. a 1,2-diacyl-sn-glycerol + an acyl-CoA => a triacyl-sn-glycerol + coenzyme A (EC 2.3.1.20; DIACYLGLYCEROL-O-ACYLTRANSFERASE-RXN)
   enzyme: acyl-CoA:diacylglycerol acyltransferase, encoded by Misin16G234000, Misin07G466100, Misin11G031800, Misin18G167000, Misin11G031900, Misin08G261300, Misin12G040100, Misin15G059600, Misin06G214100, Misin05G153500, Misin02G354300, Misin05G214400, Misin04G243200, Misin19G164100, Misin04G037400, Misin05G285000, Misin03G221300, Misin17G052100, MisinT341500, Misin17G039000, Misin17G234800, Misin17G087300, Misin18G131000, Misin06G276200, Misin16G084400, Misin16G049300, Misin16G056600
   follows step 3

Genes (99): Misin06G209100, Misin08G008200, MisinT075700, Misin02G464400, Misin06G331500, Misin06G091200, Misin05G113800, Misin05G136300, Misin05G200400, Misin05G333500, Misin15G136900, Misin02G078600, Misin02G259500, Misin01G077100, Misin01G227500, Misin04G307700, Misin01G260000, Misin02G219800, Misin02G003300, Misin01G372000, Misin01G018600, Misin10G191100, Misin01G472200, Misin03G283800, Misin14G128100, Misin17G160100, Misin17G164800, Misin17G206200, Misin16G162300, Misin05G293100, Misin02G183000, Misin12G199100, Misin04G250100, Misin01G193500, Misin10G165300, Misin03G246300, Misin17G192900, Misin09G202900, Misin06G281300, Misin16G191900, Misin11G218400, Misin16G223600, MisinT241900, MisinT092200, Misin07G327500, Misin08G255100, MisinT213000, Misin07G459600, Misin06G085000, Misin08G229300, Misin06G223000, Misin07G433000, Misin02G381900, Misin02G026800, MisinT459600, Misin19G185800, Misin19G181800, Misin01G041700, Misin02G390200, Misin10G078900, Misin17G229400, Misin13G095200, Misin17G162900, Misin03G137700, Misin09G175100, Misin06G229000, Misin18G191800, Misin16G166300, Misin04G202100, Misin03G183500, MisinT139400, Misin07G539900, Misin16G234000, Misin07G466100, Misin11G031800, Misin18G167000, Misin11G031900, Misin08G261300, Misin12G040100, Misin15G059600, Misin06G214100, Misin05G153500, Misin02G354300, Misin05G214400, Misin04G243200, Misin19G164100, Misin04G037400, Misin05G285000, Misin03G221300, Misin17G052100, MisinT341500, Misin17G039000, Misin17G234800, Misin17G087300, Misin18G131000, Misin06G276200, Misin16G084400, Misin16G049300, Misin16G056600
